Pathway: Other glycan degradation - Pedobacter sp. KBS0701
KEGG pathway pek00511
Organism: Pedobacter sp. KBS0701 (Prokaryotes > Bacteria > Bacteroidota > Pedobacter)
Genes are placed on KEGG's reference pathway by orthology. The organism may not use every step.
Class: Metabolism > Glycan biosynthesis and metabolism

[Genes]
  FFJ24_000785: glycoside hydrolase family 2 protein [K01190; EC 3.2.1.23]
  FFJ24_004745: glycoside hydrolase family 2 protein [K01190; EC 3.2.1.23]
  FFJ24_005385: glycoside hydrolase family 2 protein [K01190; EC 3.2.1.23]
  FFJ24_008100: DUF4982 domain-containing protein [K01190; EC 3.2.1.23]
  FFJ24_008250: DUF4982 domain-containing protein [K01190; EC 3.2.1.23]
  FFJ24_013150: glycoside hydrolase family 2 protein [K01190; EC 3.2.1.23]
  FFJ24_011640: family 20 glycosylhydrolase [K12373; EC 3.2.1.52]
  FFJ24_014865: beta-N-acetylhexosaminidase [K12373; EC 3.2.1.52]
  FFJ24_025360: family 20 glycosylhydrolase [K12373; EC 3.2.1.52]
  FFJ24_000465: alpha-L-fucosidase [K01206; EC 3.2.1.51]
  FFJ24_003455: alpha-L-fucosidase [K01206; EC 3.2.1.51]
  FFJ24_003760: alpha-L-fucosidase [K01206; EC 3.2.1.51]
  FFJ24_014535: carbohydrate-binding protein [K01206; EC 3.2.1.51]
  FFJ24_016070: alpha-L-fucosidase [K01206; EC 3.2.1.51]
  FFJ24_016100: alpha-L-fucosidase [K01206; EC 3.2.1.51]
  FFJ24_022700: alpha-L-fucosidase [K01206; EC 3.2.1.51]
  FFJ24_024400: alpha-L-fucosidase [K01206; EC 3.2.1.51]
  FFJ24_000960: glycoside hydrolase family 95 protein [K15923; EC 3.2.1.51]
  FFJ24_007810: glycoside hydrolase family 95 protein [K15923; EC 3.2.1.51]
  FFJ24_008095: glycoside hydrolase family 95 protein [K15923; EC 3.2.1.51]
  FFJ24_009205: glycoside hydrolase family 95 protein [K15923; EC 3.2.1.51]
  FFJ24_007675: N(4)-(beta-N-acetylglucosaminyl)-L-asparaginase [K01444; EC 3.5.1.26]
  FFJ24_017845: glucosylceramidase [K01201; EC 3.2.1.45]
